One subsystem of Gut microbiome atlas model msp_0465, a genome-scale metabolic model of unclassified Opitutae (metagenomic species pangenome msp_0465): 21 reactions.
The model file names no subsystems; reactions are grouped by the subsystem or pathway that their identifiers have in BiGG, VMH, KEGG or MetaCyc, so a group may be only a fragment of its pathway.

1. ATP:D-ribose 5-phosphotransferase, EC 2.7.1.15
   ATP + D-Ribose => ADP + ribose-5-phosphate  (cytosol)

2. ATP:D-ribose-5-phosphate pyrophosphotransferase, EC 2.7.6.1
   ATP + ribose-5-phosphate => AMP + PRPP  (cytosol)

3. D-Ribose-5-phosphate ketol-isomerase, EC 5.3.1.6
   ribose-5-phosphate <=> D-Ribulose5-phosphate  (cytosol)

4. 6-Phospho-D-gluconate:NADP+ 2-oxidoreductase (decarboxylating), EC 1.1.1.44
   NADP + 6-Phospho-D-gluconate <=> NADPH + CO2 + D-Ribulose5-phosphate  (cytosol)

5. D-Ribulose-5-phosphate 3-epimerase, EC 5.1.3.1
   D-Ribulose5-phosphate <=> D-Xylulose5-phosphate  (cytosol)

6. D-arabino-3-Hexulose 6-phosphate formaldehyde-lyase, EC 4.1.2.-
   Formaldehyde + D-Ribulose5-phosphate => D-arabino-6-Phospho-hex-3-ulose  (cytosol)

7. D-Ribose 1,5-phosphomutase, EC 5.4.2.2, 5.4.2.7
   Ribose 1-phosphate <=> ribose-5-phosphate  (cytosol)

8. beta-D-Glucose:NAD+ 1-oxoreductase, EC 1.1.1.47
   NAD + beta-D-Glucose <=> NADH + H+ + Gluconolactone  (cytosol)

9. D-Glucono-1,5-lactone lactonohydrolase, EC 3.1.1.17
   H2O + Gluconolactone => H+ + GLCN  (cytosol)

10. D-gluconate hydro-lyase, EC 4.2.1.39
   GLCN => H2O + 2-keto-3-deoxygluconate  (cytosol)

11. ATP:2-dehydro-3-deoxy-D-gluconate 6-phosphotransferase, EC 2.7.1.45
   ATP + 2-keto-3-deoxygluconate => ADP + 2-Keto-3-deoxy-6-phosphogluconate  (cytosol)

12. 2-dehydro-3-deoxy-D-gluconate-6-phosphate, EC 4.1.2.14
   2-Keto-3-deoxy-6-phosphogluconate <=> Pyruvate + Glyceraldehyde3-phosphate  (cytosol)

13. Sedoheptulose-7-phosphate:D-glyceraldehyde-3-phosphate, EC 2.2.1.1
   Glyceraldehyde3-phosphate + Sedoheptulose7-phosphate => ribose-5-phosphate + D-Xylulose5-phosphate  (cytosol)

14. D-Gluconate:(acceptor) 2-oxidoreductase, EC 1.1.99.3
   FAD + GLCN <=> 2-Dehydro-D-gluconate + FADH2  (cytosol)

15. D-gluconate:NADP+ oxidoreductase, EC 1.1.1.215
   NADPH + H+ + 2-Dehydro-D-gluconate => NADP + GLCN  (cytosol)

16. beta-D-Glucose:NADP+ 1-oxoreductase, EC 1.1.1.47
   NADP + beta-D-Glucose <=> NADPH + H+ + Gluconolactone  (cytosol)

17. beta-D-Glucose-6-phosphate:NADP+ 1-oxoreductase, EC 1.1.1.49
   NADP + beta-D-Glucose 6-phosphate <=> NADPH + H+ + 6-phospho-D-glucono-1-5-lactone  (cytosol)

18. 6-Phospho-D-glucono-1,5-lactone lactonohydrolase, EC 3.1.1.31
   H2O + 6-phospho-D-glucono-1-5-lactone => H+ + 6-Phospho-D-gluconate  (cytosol)

19. 2-Deoxy-D-ribose 1-phosphate 1,5-phosphomutase, EC 5.4.2.7
   deoxyribose-1-phosphate <=> deoxyribose-5-phosphate  (cytosol)

20. Deoxyribokinase, EC 2.7.1.15
   ADP + deoxyribose-5-phosphate <=> ATP + Thyminose  (cytosol)

21. glycerate kinase, EC 2.7.1.31
   ATP + Glycerate => ADP + 2-Phospho-D-glycerate  (cytosol)

Subsystem: Pentose phosphate pathway